A KEGG organism pathway
Organism: Minicystis rosea (Prokaryotes > Bacteria > Myxococcota > Minicystis)
Genes are placed on KEGG's reference pathway by orthology. The organism may not use every step.

Reaction sequence 1 (genes listed for only part of it)
1) D-Glucose 1-phosphate => dTDP-glucose. dTTP + D-Glucose 1-phosphate <=> Diphosphate + dTDP-glucose (R02328, EC 2.7.7.24). Catalysed by glucose-1-phosphate thymidylyltransferase: A7982_05827.
2) dTDP-glucose => dTDP-4-oxo-6-deoxy-D-glucose. dTDP-glucose <=> dTDP-4-oxo-6-deoxy-D-glucose + H2O (R06513, EC 4.2.1.46). Catalysed by dTDP-glucose 4,6-dehydratase: A7982_09160.
3) dTDP-4-oxo-6-deoxy-D-glucose => dTDP-4-dehydro-beta-L-rhamnose. Reaction R06514. No gene is listed for this step.
4) dTDP-4-dehydro-beta-L-rhamnose => dTDP-L-rhamnose. Reaction R02777. No gene is listed for this step.

Further reactions
  D-Glucose 1-phosphate <=> D-Glucose 6-phosphate (R08639, EC 5.4.2.2). Catalysed by phosphomannomutase / phosphoglucomutase: A7982_09162.
  D-Glucose 6-phosphate <=> 1D-myo-Inositol 3-phosphate (R07324, EC 5.5.1.4). Catalysed by myo-inositol-1-phosphate synthase: A7982_10239, A7982_00835.
  1D-myo-Inositol 3-phosphate => myo-Inositol. 1D-myo-Inositol 3-phosphate + H2O <=> myo-Inositol + Orthophosphate (R01187, EC 3.1.3.25). Catalysed by myo-inositol-1(or 4)-monophosphatase: A7982_08569.
  D-Glucose => D-Glucose 6-phosphate. ATP + D-Glucose <=> ADP + D-Glucose 6-phosphate (R00299, EC 2.7.1.2). Catalysed by glucokinase: A7982_01065.

Name of this pathway: Streptomycin biosynthesis - Minicystis rosea
KEGG pathway mrm00521
Class: Metabolism > Biosynthesis of other secondary metabolites
